G1 phase

Organism: Phoenix dactylifera
Source: Plant Reactome R-PDA-9640760

Inferred computationally, by protein orthology, from the curated rice pathway; names of forms and residue numbers follow that pathway's proteins.

Parent pathway: Mitosis

Steps (the source gives no order; links and order are inferred where one step's product is used by another):

1. Activation of CDK-activating kinase
Reaction: PDK_30s877131g002 + PDK_30s830601g001 => CAK:CycH-1
Compartment: nucleoplasm
Where:
  CAK:CycH-1 = complex of PDK_30s877131g002, PDK_30s830601g001
Followed by: step 3

2. Formation of partially active CDKA:CycD complex
Reaction: Homologues of CDKA-1 + CycD => CDKA:CycD
Compartment: nucleoplasm
Where:
  Homologues of CDKA-1 = any of PDK_30s700751g001, PDK_30s1003481g004
  CycD = any of PDK_30s1074311g001, PDK_30s6550999g001
  CDKA:CycD = complex of Homologues of CDKA-1, CycD
Followed by: step 3, step 4

3. Formation of active Phospho-CDKA:CycD complex
Reaction: CDKA:CycD + ATP => Phospho-CDKA:CycD + ADP
Compartment: nucleoplasm
Catalysed by: CAK:CycH-1, cyclin-dependent protein serine/threonine kinase activity (EC 2.7.11.22)
Where:
  Phospho-CDKA:CycD = complex of CycD, Homologues of Phospho-CDKA-1
  Homologues of Phospho-CDKA-1 = any of phospho-PDK_30s700751g001, phospho-PDK_30s1003481g004
  phospho-PDK_30s700751g001: with phosphorylated residue
  phospho-PDK_30s1003481g004: with phosphorylated residue

4. Inactivation of CDKA:CycD complex by binding of CDK inhibitors
Reaction: KRP + CDKA:CycD => CDKA:CycD:KRP
Compartment: nucleoplasm
Where:
  KRP = any of Homologues of KRP1, PDK_30s829791g001
  Homologues of KRP1 = any of PDK_30s964741g001, PDK_30s862981g003
  CDKA:CycD:KRP = complex of KRP, CDKA:CycD

Members (9): PDK_30s1003481g004, PDK_30s1074311g001, PDK_30s6550999g001, PDK_30s700751g001, PDK_30s829791g001, PDK_30s830601g001, PDK_30s862981g003, PDK_30s877131g002, PDK_30s964741g001